Tetrahydrofolate interconversion in Psychroflexus gondwanensis ACAM 44

Class: One-carbon metabolism. Proteins placed by automatic annotation (unreviewed entries).

Member: glycine hydroxymethyltransferase (EC 2.1.2.1). Genes: glyA (pgond44_04525, N1WXB7)
  (6R)-5,10-methylene-5,6,7,8-tetrahydrofolate + glycine + H2O = (6S)-5,6,7,8-tetrahydrofolate + L-serine [RHEA:15481]
Member: formate--tetrahydrofolate ligase (EC 6.3.4.3). Genes: fhs (pgond44_05365, N1X1L9)
  (6S)-5,6,7,8-tetrahydrofolate + formate + ATP = (6R)-10-formyltetrahydrofolate + ADP + phosphate [RHEA:20221]
Member: methylenetetrahydrofolate dehydrogenase (NADP(+)) (EC 1.5.1.5); methenyltetrahydrofolate cyclohydrolase (EC 3.5.4.9). Genes: folD (pgond44_10351, N1WPS6)
  (6R)-5,10-methylene-5,6,7,8-tetrahydrofolate + NADP(+) = (6R)-5,10-methenyltetrahydrofolate + NADPH [RHEA:22812]
  (6R)-5,10-methenyltetrahydrofolate + H2O = (6R)-10-formyltetrahydrofolate + H(+) [RHEA:23700]
